Organism: Allium sativum
Source: MapMan bin assignment (PLAZA 5.0)

Genes assigned to this bin (1):
- Asa7G04646

MapMan bin: Nucleotide metabolism > pyrimidines > phosphotransfers > plastidial UMP kinase (PUMPKIN)
Identifier: 6.2.3.2
Parent bin: Nucleotide metabolism > pyrimidines > phosphotransfers
